Organism: Pluralibacter gergoviae. Proteins placed by automatic annotation (unreviewed entries).

Member: enoyl-[acyl-carrier-protein] reductase (NADH) (EC 1.3.1.9). Genes: ABW06_03325 (A0A089PP31)
  a 2,3-saturated acyl-[ACP] + NAD(+) = a (2E)-enoyl-[ACP] + NADH + H(+) [RHEA:10240]
Member: beta-ketoacyl-[acyl-carrier-protein] synthase III (EC 2.3.1.180). Genes: fabH (ABW06_04120, A0A089PSF2)
  malonyl-[ACP] + acetyl-CoA + H(+) = 3-oxobutanoyl-[ACP] + CO2 + CoA [RHEA:12080]
Member: 3-hydroxyacyl-[acyl-carrier-protein] dehydratase (EC 4.2.1.59); trans-2-decenoyl-[acyl-carrier-protein] isomerase (EC 5.3.3.14). Genes: fabA (ABW06_06820, A0A0F0VX24)
  a (3R)-hydroxyacyl-[ACP] = a (2E)-enoyl-[ACP] + H2O [RHEA:13097]
  (3R)-hydroxydecanoyl-[ACP] = (2E)-decenoyl-[ACP] + H2O [RHEA:41860]
  (2E)-decenoyl-[ACP] = (3Z)-decenoyl-[ACP] [RHEA:23568]
Member: 3-oxoacyl-[acyl-carrier-protein] reductase (EC 1.1.1.100). Genes: fabG (ABW06_04110, A0A089PUA8)
  a (3R)-hydroxyacyl-[ACP] + NADP(+) = a 3-oxoacyl-[ACP] + NADPH + H(+) [RHEA:17397]
Member: beta-ketoacyl-[acyl-carrier-protein] synthase I (EC 2.3.1.41). Genes: ABW06_22310 (A0A0F0VXH7)
  a fatty acyl-[ACP] + malonyl-[ACP] + H(+) = a 3-oxoacyl-[ACP] + holo-[ACP] + CO2 [RHEA:22836]
  (3Z)-decenoyl-[ACP] + malonyl-[ACP] + H(+) = 3-oxo-(5Z)-dodecenoyl-[ACP] + holo-[ACP] + CO2 [RHEA:54940]
Member: beta-ketoacyl-[acyl-carrier-protein] synthase I (EC 2.3.1.41); beta-ketoacyl-[acyl-carrier-protein] synthase II (EC 2.3.1.179). Genes: ABW06_04100 (A0A0F0VVL1)
  a fatty acyl-[ACP] + malonyl-[ACP] + H(+) = a 3-oxoacyl-[ACP] + holo-[ACP] + CO2 [RHEA:22836]
  (9Z)-hexadecenoyl-[ACP] + malonyl-[ACP] + H(+) = 3-oxo-(11Z)-octadecenoyl-[ACP] + holo-[ACP] + CO2 [RHEA:55040]
Member: [acyl-carrier-protein] S-malonyltransferase (EC 2.3.1.39). Genes: ABW06_17715 (A0A0J5L1N9), ABW06_04115 (A0A0J5P5L9)
  holo-[ACP] + malonyl-CoA = malonyl-[ACP] + CoA [RHEA:41792]
Other members. Genes: acpP (ABW06_04105, A0A089PPK2), ABW06_11190 (A0A0F0VW05), ABW06_07845 (A0A0J5M4C3)

Pathway: fatty acid biosynthesis (lipid metabolism) in Pluralibacter gergoviae.
